Protoporphyrin-IX biosynthesis in Tersicoccus phoenicis

Class: Porphyrin-containing compound metabolism. Proteins placed by automatic annotation (unreviewed entries).

Sub-pathway: 5-aminolevulinate from L-glutamyl-tRNA(Glu)
Step 1 of 2: glutamyl-tRNA reductase (EC 1.2.1.70). Genes: hemA (BKD30_01405, A0A1R1LN78)
  (S)-4-amino-5-oxopentanoate + tRNA(Glu) + NADP(+) = L-glutamyl-tRNA(Glu) + NADPH + H(+) [RHEA:12344]
Step 2 of 2: glutamate-1-semialdehyde 2,1-aminomutase (EC 5.4.3.8). Genes: hemL (BKD30_01445, A0A1R1LN96)
  (S)-4-amino-5-oxopentanoate = 5-aminolevulinate [RHEA:14265]

Sub-pathway: coproporphyrinogen-III from 5-aminolevulinate
Step 1 of 4: porphobilinogen synthase (EC 4.2.1.24). Genes: BKD30_01440 (A0A1R1LNC4)
  2 5-aminolevulinate = porphobilinogen + 2 H2O + H(+) [RHEA:24064]
Step 3 of 4: uroporphyrinogen-III synthase (EC 4.2.1.75). Genes: BKD30_01435 (A0A1R1LNH3)
  hydroxymethylbilane = uroporphyrinogen III + H2O [RHEA:18965]
Step 4 of 4: uroporphyrinogen decarboxylase (EC 4.1.1.37). Genes: hemE (BKD30_01410, A0A1R1LNB8)
  uroporphyrinogen III + 4 H(+) = coproporphyrinogen III + 4 CO2 [RHEA:19865]
